Tetrahydrofolate biosynthesis in Enterobacter cloacae subsp. cloacae ATCC 13047

Class: Cofactor biosynthesis. Proteins placed by automatic annotation (unreviewed entries).

Sub-pathway: 2-amino-4-hydroxy-6-hydroxymethyl-7,8-dihydropteridine diphosphate from 7,8-dihydroneopterin triphosphate
Step 3 of 4: dihydroneopterin aldolase (EC 4.1.2.25); 7,8-dihydroneopterin epimerase (EC 5.1.99.8). Genes: ECL_04384 (A0A0H3CPN8)
  7,8-dihydroneopterin = 6-hydroxymethyl-7,8-dihydropterin + glycolaldehyde [RHEA:10540]
  7,8-dihydroneopterin = 7,8-dihydromonapterin [RHEA:45328]

Sub-pathway: 7,8-dihydrofolate from 2-amino-4-hydroxy-6-hydroxymethyl-7,8-dihydropteridine diphosphate and 4-aminobenzoate
Step 1 of 2: dihydropteroate synthase (EC 2.5.1.15). Genes: ECL_03814 (A0A0H3CN56), ECL_04556 (A0A0H3CR60)
  (7,8-dihydropterin-6-yl)methyl diphosphate + 4-aminobenzoate = 7,8-dihydropteroate + diphosphate [RHEA:19949]
Step 2 of 2: tetrahydrofolate synthase (EC 6.3.2.17); dihydrofolate synthase (EC 6.3.2.12). Genes: ECL_03664 (A0A0H3CMT7)
  (6S)-5,6,7,8-tetrahydrofolyl-(gamma-L-Glu)(n) + L-glutamate + ATP = (6S)-5,6,7,8-tetrahydrofolyl-(gamma-L-Glu)(n+1) + ADP + phosphate + H(+) [RHEA:10580]
  7,8-dihydropteroate + L-glutamate + ATP = 7,8-dihydrofolate + ADP + phosphate + H(+) [RHEA:23584]
  (6R)-5,10-methylenetetrahydrofolyl-(gamma-L-Glu)(n) + L-glutamate + ATP = (6R)-5,10-methylenetetrahydrofolyl-(gamma-L-Glu)(n+1) + ADP + phosphate + H(+) [RHEA:51912]
  10-formyltetrahydrofolyl-(gamma-L-Glu)(n) + L-glutamate + ATP = 10-formyltetrahydrofolyl-(gamma-L-Glu)(n+1) + ADP + phosphate + H(+) [RHEA:51904]

Sub-pathway: 5,6,7,8-tetrahydrofolate from 7,8-dihydrofolate
Step 1 of 1: dihydrofolate reductase (EC 1.5.1.3). Genes: ECL_00846 (A0A0H3CFJ0)
  (6S)-5,6,7,8-tetrahydrofolate + NADP(+) = 7,8-dihydrofolate + NADPH + H(+) [RHEA:15009]

Not placed at a step:
Other members. Genes: ECL_00946 (A0A0H3CFV6)
